MapMan bin: Vesicle trafficking > retrograde trafficking > Retromer-mediated protein recycling > BLOC-1 regulatory complex > component BLOS1
Species: Zea mays
Database: MapMan bin assignment (MapMan store resource 537)
Identifier: 22.2.4.3.1
Parent bin: Vesicle trafficking > retrograde trafficking > Retromer-mediated protein recycling > BLOC-1 regulatory complex

Genes assigned to this bin (2):
- Zm00001d036838
- LOC100280303 (uncharacterized LOC100280303)
